Organism: Clostridium colinum DSM 6011, genome GCF_940677205.1 (Clostridia); 8 of 24 orthologous groups of one pathway present.

- CysG, Uroporphyrinogen-III C-methyltransferase (COG0007; EC 2.1.1.107): NBW53_RS03055 (WP_250278651.1, 497 aa)
  uroporphyrinogen III + 2 S-adenosyl-L-methionine = precorrin-2 + 2 S-adenosyl-L-homocysteine + H(+)
- BtuR, ATP:corrinoid adenosyltransferase (COG2109; EC 2.5.1.17): NBW53_RS01070 (WP_250278281.1, 174 aa)
  (1) 2 cob(II)alamin + reduced [electron-transfer flavoprotein] + 2 ATP = 2 adenosylcob(III)alamin + 2 triphosphate + oxidized [electron-transfer flavoprotein] + 3 H(+). (2) 2 cob(II)yrinate a,c diamide + reduced [electron-transfer flavoprotein] + 2 ATP = 2 adenosylcob(III)yrinate a,c-diamide + 2 triphosphate + oxidized [electron-transfer flavoprotein] + 3 H(+)
- CobQ, Cobyric acid synthase (COG1492; EC 6.3.5.10): NBW53_RS06470 (WP_250277448.1, 293 aa)
  adenosylcob(III)yrinate a,c-diamide + 4 L-glutamine + 4 ATP + 4 H2O = adenosylcob(III)yrate + 4 L-glutamate + 4 ADP + 4 phosphate + 4 H(+)
- CbiB, Cobalamin biosynthesis protein CobD/CbiB (COG1270; EC 6.3.1.10): NBW53_RS01080 (WP_250278283.1, 317 aa)
  (1) (R)-1-aminopropan-2-yl phosphate + adenosylcob(III)yrate + ATP = adenosylcob(III)inamide phosphate + ADP + phosphate + H(+). (2) (R)-1-aminopropan-2-ol + adenosylcob(III)yrate + ATP = adenosylcob(III)inamide + ADP + phosphate + H(+)
- CobU, Adenosyl cobinamide kinase/adenosyl cobinamide phosphate guanylyltransferase (COG2087; EC 2.7.7.62;EC 2.7.1.156): NBW53_RS06495 (WP_250277453.1, 183 aa)
  adenosylcob(III)inamide phosphate + GTP + H(+) = adenosylcob(III)inamide-GDP + diphosphate; (1) adenosylcob(III)inamide + GTP = adenosylcob(III)inamide phosphate + GDP + H(+). (2) adenosylcob(III)inamide + ATP = adenosylcob(III)inamide phosphate + ADP + H(+)
- CobS, Cobalamin synthase CobS (adenosylcobinamide-GDP ribazoletransferase) (COG0368; EC 2.7.8.26): NBW53_RS06490 (WP_250277452.1, 245 aa)
  (1) alpha-ribazole + adenosylcob(III)inamide-GDP = adenosylcob(III)alamin + GMP + H(+). (2) alpha-ribazole 5'-phosphate + adenosylcob(III)inamide-GDP = adenosylcob(III)alamin 5'-phosphate + GMP + H(+)
- CbiK, Cobalamin biosynthesis protein CbiK, Co2+ chelatase (COG4822; EC 4.99.1.3): NBW53_RS07350 (WP_250277625.1, 237 aa)
  (1) Co-sirohydrochlorin + 2 H(+) = sirohydrochlorin + Co(2+). (2) Co-precorrin-2 + 3 H(+) = precorrin-2 + Co(2+)
- CobT, NaMN:DMB phosphoribosyltransferase (COG2038; EC 2.4.2.21): NBW53_RS06500 (WP_250277454.1, 355 aa)
  5,6-dimethylbenzimidazole + nicotinate beta-D-ribonucleotide = alpha-ribazole 5'-phosphate + nicotinate + H(+)
Not found in this genome: CobF (COG2243), CobJ (COG1010), CobM (COG2875), CobK (COG2099), CobL (COG2241), CobL (COG2242), CobH (COG2082), CobB (COG1797), CobN (COG1429), CobT2 (COG4547), PduO (COG2096), CobY (COG2266), SirB (COG2138), CbiG (COG2073), CbiD (COG1903), CbiZ (COG1865)

Pathway or system: Cobalamine/B12 biosynthesis.
